A KEGG organism pathway
Organism: Gorilla gorilla gorilla (western lowland gorilla) (Eukaryotes > Animals > Mammals > Primates) (part 2 of 2)
Projected from a reference pathway through KEGG orthologs, so not all of it need apply to this organism.

[Genes]
* 101131474: NADH dehydrogenase [ubiquinone] flavoprotein 2, mitochondrial-like [K03943; EC 7.1.1.2]
* NDUFV2 (101146734): NADH dehydrogenase [ubiquinone] flavoprotein 2, mitochondrial [K03943; EC 7.1.1.2]
* 115930449: LOW QUALITY PROTEIN: NADH dehydrogenase [ubiquinone] flavoprotein 2 [K03943; EC 7.1.1.2]
* NDUFV3 (101147133): NADH dehydrogenase [ubiquinone] flavoprotein 3, mitochondrial isoform X1 [K03944]
* NDUFA1 (101144612): NADH dehydrogenase [ubiquinone] 1 alpha subcomplex subunit 1 [K03945]
* NDUFA2 (101147705): NADH dehydrogenase [ubiquinone] 1 alpha subcomplex subunit 2 [K03946]
* 109023658: NADH dehydrogenase (ubiquinone) 1 alpha subcomplex subunit 3 [K03947]
* NDUFA3 (129528690): NADH dehydrogenase (ubiquinone) 1 alpha subcomplex subunit 3 [K03947]
* COXFA4 (101124353): cytochrome c oxidase subunit NDUFA4 [K03948]
* 101133082: NADH dehydrogenase (ubiquinone) 1 alpha subcomplex subunit 4 [K03948]
* 101139475: cytochrome c oxidase subunit NDUFA4-like [K03948]
* NDUFA5 (101148914): NADH dehydrogenase [ubiquinone] 1 alpha subcomplex subunit 5 [K03949]
* 101152913: NADH dehydrogenase [ubiquinone] 1 alpha subcomplex subunit 5-like [K03949]
* NDUFA6 (101135077): NADH dehydrogenase [ubiquinone] 1 alpha subcomplex subunit 6 [K03950]
* NDUFA7 (101132047): NADH dehydrogenase [ubiquinone] 1 alpha subcomplex subunit 7 [K03951]
* NDUFA8 (101133570): NADH dehydrogenase (ubiquinone) 1 alpha subcomplex subunit 8 [K03952]
* NDUFA8 (115936016): LOW QUALITY PROTEIN: NADH dehydrogenase [ubiquinone] 1 alpha subcomplex subunit 8 [K03952]
* NDUFA9 (101144771): NADH dehydrogenase [ubiquinone] 1 alpha subcomplex subunit 9, mitochondrial [K03953]
* NDUFA10 (101146483): NADH dehydrogenase [ubiquinone] 1 alpha subcomplex subunit 10, mitochondrial [K03954]
* NDUFAB1 (101140479): acyl carrier protein, mitochondrial [K03955]
* NDUFA11 (101123984): NADH dehydrogenase [ubiquinone] 1 alpha subcomplex subunit 11 isoform X1 [K03956]
* NDUFB1 (101132014): NADH dehydrogenase [ubiquinone] 1 beta subcomplex subunit 1 isoform X1 [K03957]
* 134758050: NADH dehydrogenase [ubiquinone] 1 beta subcomplex subunit 1-like [K03957]
* NDUFB2 (109025103): NADH dehydrogenase [ubiquinone] 1 beta subcomplex subunit 2, mitochondrial [K03958]
* NDUFB3 (101132493): NADH dehydrogenase [ubiquinone] 1 beta subcomplex subunit 3 [K03959]
* 101128800: NADH dehydrogenase [ubiquinone] 1 beta subcomplex subunit 4-like [K03960]
* NDUFB4 (101129506): NADH dehydrogenase [ubiquinone] 1 beta subcomplex subunit 4 [K03960]
* NDUFB5 (101148993): NADH dehydrogenase [ubiquinone] 1 beta subcomplex subunit 5, mitochondrial [K03961]
* NDUFB6 (101133566): NADH dehydrogenase [ubiquinone] 1 beta subcomplex subunit 6 [K03962]
* NDUFB7 (115931649): NADH dehydrogenase [ubiquinone] 1 beta subcomplex subunit 7 [K03963]
* NDUFB8 (101140954): NADH dehydrogenase [ubiquinone] 1 beta subcomplex subunit 8, mitochondrial [K03964]
* NDUFB9 (101125598): NADH dehydrogenase [ubiquinone] 1 beta subcomplex subunit 9 [K03965]
* NDUFB10 (101130361): NADH dehydrogenase [ubiquinone] 1 beta subcomplex subunit 10 [K03966]
* NDUFC1 (101134553): NADH dehydrogenase [ubiquinone] 1 subunit C1, mitochondrial [K03967]
* NDUFC2 (101142450): NADH dehydrogenase [ubiquinone] 1 subunit C2 [K03968]
* CHRM1 (101131622): muscarinic acetylcholine receptor M1 [K04129]
* CHRM3 (101123925): muscarinic acetylcholine receptor M3 [K04131]
* CHRM5 (101139774): muscarinic acetylcholine receptor M5 [K04133]
* GPR37 (101152904): prosaposin receptor GPR37 [K04243]
* PPP3CB (101132713): serine/threonine-protein phosphatase 2B catalytic subunit beta isoform isoform X1 [K04348; EC 3.1.3.16]
* PPP3CA (101144930): serine/threonine-protein phosphatase 2B catalytic subunit alpha isoform isoform X1 [K04348; EC 3.1.3.16]
* PPP3CC (101146305): serine/threonine-protein phosphatase 2B catalytic subunit gamma isoform isoform X1 [K04348; EC 3.1.3.16]
* BDNF (101134399): brain-derived neurotrophic factor isoform X5 [K04355]
* BRAF (101145098): serine/threonine-protein kinase B-raf isoform X1 [K04365; EC 2.7.11.1]
* RAF1 (101136454): RAF proto-oncogene serine/threonine-protein kinase isoform X3 [K04366; EC 2.7.11.1]
* MAP2K1 (101132391): dual specificity mitogen-activated protein kinase kinase 1 isoform X1 [K04368; EC 2.7.12.2]
* MAP2K2 (101126885): dual specificity mitogen-activated protein kinase kinase 2 [K04369; EC 2.7.12.2]
* MAPK3 (101135988): LOW QUALITY PROTEIN: mitogen-activated protein kinase 3 [K04371; EC 2.7.11.24]
* MAPK1 (101140164): mitogen-activated protein kinase 1 [K04371; EC 2.7.11.24]
* ATF4 (101139584): cyclic AMP-dependent transcription factor ATF-4 [K04374]
* 101153927: cyclic AMP-dependent transcription factor ATF-4 [K04374]
* MAPT (101142624): microtubule-associated protein tau isoform X1 [K04380]
* IL1A (101129849): interleukin-1 alpha [K04383]
* AXIN2 (101154299): axin-2 isoform X1 [K04385]
* FASLG (101137781): tumor necrosis factor ligand superfamily member 6 isoform X1 [K04389]
* FAS (101152441): tumor necrosis factor receptor superfamily member 6 isoform X3 [K04390]
* RAC1 (101135430): ras-related C3 botulinum toxin substrate 1 [K04392]
* CASP7 (101147760): caspase-7 isoform X1 [K04397; EC 3.4.22.60]
* CASP8 (101138898): caspase-8 isoform X1 [K04398; EC 3.4.22.61]
* CASP9 (101130414): caspase-9 isoform X1 [K04399; EC 3.4.22.62]
* MAP3K10 (101148067): mitogen-activated protein kinase kinase kinase 10 isoform X2 [K04418; EC 2.7.11.25]
* MAP3K5 (101147354): mitogen-activated protein kinase kinase kinase 5 isoform X1 [K04426; EC 2.7.11.25]
* MAP2K7 (101124339): dual specificity mitogen-activated protein kinase kinase 7 isoform X4 [K04431; EC 2.7.12.2]
* MAP2K3 (101145420): dual specificity mitogen-activated protein kinase kinase 3 isoform X1 [K04432; EC 2.7.12.2]
* MAP2K6 (101142374): dual specificity mitogen-activated protein kinase kinase 6 [K04433; EC 2.7.12.2]
* MAPK8 (101124033): mitogen-activated protein kinase 8 isoform X2 [K04440; EC 2.7.11.24]
* MAPK10 (101133141): mitogen-activated protein kinase 10 isoform X1 [K04440; EC 2.7.11.24]
* MAPK9 (101152026): mitogen-activated protein kinase 9 isoform X1 [K04440; EC 2.7.11.24]
* MAPK12 (101134492): mitogen-activated protein kinase 12 isoform X1 [K04441; EC 2.7.11.24]
* MAPK11 (101134843): mitogen-activated protein kinase 11 [K04441; EC 2.7.11.24]
* MAPK13 (101148438): mitogen-activated protein kinase 13 isoform X3 [K04441; EC 2.7.11.24]
* MAPK14 (101152640): mitogen-activated protein kinase 14 isoform X1 [K04441; EC 2.7.11.24]
* DDIT3 (101140706): DNA damage-inducible transcript 3 protein isoform X1 [K04452]
* PSEN1 (101137687): presenilin-1 isoform X1 [K04505; EC 3.4.23.-]
* CAMK2D (101134676): calcium/calmodulin-dependent protein kinase type II subunit delta isoform X29 [K04515; EC 2.7.11.17]
* CAMK2G (101136547): calcium/calmodulin-dependent protein kinase type II subunit gamma isoform X1 [K04515; EC 2.7.11.17]
* CAMK2B (101148194): calcium/calmodulin-dependent protein kinase type II subunit beta isoform X1 [K04515; EC 2.7.11.17]
* CAMK2A (101153594): calcium/calmodulin-dependent protein kinase type II subunit alpha isoform X1 [K04515; EC 2.7.11.17]
* IL1B (101130571): interleukin-1 beta [K04519]
* APP (101132687): amyloid-beta precursor protein isoform X1 [K04520]
* PSEN2 (101137786): presenilin-2 isoform X1 [K04522; EC 3.4.23.-]
* SNCA (101146366): alpha-synuclein [K04528]
* HTT (101125657): huntingtin isoform X1 [K04533]
* UBE2L3 (101134948): ubiquitin-conjugating enzyme E2 L3 [K04552; EC 2.3.2.23]
* UBE2L5 (115930433): ubiquitin-conjugating enzyme E2 L5 [K04552; EC 2.3.2.23]
* UBE2L6 (101132478): ubiquitin/ISG15-conjugating enzyme E2 L6 isoform X1 [K04553; EC 2.3.2.23]
* UBE2J2 (101135933): ubiquitin-conjugating enzyme E2 J2 isoform X2 [K04554; EC 2.3.2.23]
* UBE2G2 (101134137): ubiquitin-conjugating enzyme E2 G2 [K04555; EC 2.3.2.23]
* PRKN (101154322): E3 ubiquitin-protein ligase parkin isoform X1 [K04556; EC 2.3.2.31]
* SEPTIN5 (101133068): septin-5 isoform X1 [K04557]
* SNCAIP (101138696): synphilin-1 [K04558]
* HIP1 (101132945): huntingtin-interacting protein 1 isoform X1 [K04559]
* STX1A (101144849): syntaxin-1A isoform X3 [K04560]
* SOD1 (101127142): superoxide dismutase [Cu-Zn] [K04565; EC 1.15.1.1]
* CCS (101152822): copper chaperone for superoxide dismutase [K04569]
* BCL2L1 (101142025): bcl-2-like protein 1 isoform X1 [K04570]
* NEFL (101125225): neurofilament light polypeptide [K04572]
* NEFM (101124623): neurofilament medium polypeptide (neurofilament 3) [K04573]
* NEFH (101135442): neurofilament heavy polypeptide [K04574]
* ALS2 (101143307): alsin [K04575]
* GRM1 (101150458): metabotropic glutamate receptor 1 isoform X1 [K04603]
* GRM5 (101148125): metabotropic glutamate receptor 5 isoform X1 [K04604]
* GNAQ (101149651): guanine nucleotide-binding protein G(q) subunit alpha [K04634]
* IFT57 (101132273): intraflagellar transport protein 57 homolog [K04638]
* HAP1 (101131809): huntingtin-associated protein 1 isoform X3 [K04647]
* DCTN1 (101143176): dynactin subunit 1 isoform X7 [K04648]
* BID (101142032): BH3-interacting domain death agonist [K04726]
* RELA (101150285): transcription factor p65 [K04735]
* 101137790: inactive caspase-12 isoform X1 [K04741; EC 3.4.22.-]
* CHRNA7 (101131793): neuronal acetylcholine receptor subunit alpha-7 isoform X1 [K04809]
* CACNA1B (101123776): voltage-dependent N-type calcium channel subunit alpha-1B [K04849]
* CACNA1C (101134060): voltage-dependent L-type calcium channel subunit alpha-1C isoform X1 [K04850]
* CACNA1D (101140987): voltage-dependent L-type calcium channel subunit alpha-1D [K04851]
* CACNA1F (101131714): voltage-dependent L-type calcium channel subunit alpha-1F isoform X1 [K04853]
* CACNA1S (101150507): voltage-dependent L-type calcium channel subunit alpha-1S [K04857]
* ITPR1 (101151145): inositol 1,4,5-trisphosphate receptor type 1 isoform X1 [K04958]
* ITPR2 (101151502): inositol 1,4,5-trisphosphate receptor type 2 [K04959]
* ITPR3 (101124725): inositol 1,4,5-trisphosphate receptor type 3 isoform X6 [K04960]
* RYR1 (101143735): ryanodine receptor 1 [K04961]
* RYR2 (101152456): ryanodine receptor 2 isoform X1 [K04962]
* RYR3 (101140612): ryanodine receptor 3 [K04963]
* TRPC3 (101130961): transient receptor potential cation channel subfamily C member 3 [K04966]
* SLC6A3 (101126751): solute carrier family 6 (neurotransmitter transporter, dopamine) member 3 [K05036]
* TNFRSF1B (101136411): tumor necrosis factor receptor superfamily member 1B [K05141]
* GRIA1 (101145558): glutamate receptor 1 isoform X2 [K05197]
* GRIA2 (101146262): glutamate receptor 2 isoform X3 [K05198]
* GRIA3 (101128020): glutamate receptor 3 isoform X1 [K05199]
* GRIA4 (101140968): glutamate receptor 4 isoform X7 [K05200]
* GRIN1 (101146203): glutamate receptor ionotropic, NMDA 1 isoform X1 [K05208]
* GRIN2A (101124569): glutamate receptor ionotropic, NMDA 2A isoform X2 [K05209]
* GRIN2B (101127573): glutamate receptor ionotropic, NMDA 2B [K05210]
* GRIN2C (101146970): glutamate receptor ionotropic, NMDA 2C [K05211]
* GRIN2D (101128942): glutamate receptor ionotropic, NMDA 2D [K05212]
* IL6 (101151687): interleukin-6 isoform X1 [K05405]
* TBK1 (101138038): serine/threonine-protein kinase TBK1 isoform X1 [K05410; EC 2.7.11.10]
* CSF1 (101131872): macrophage colony-stimulating factor 1 isoform X1 [K05453]
* UCHL1 (101150793): ubiquitin carboxyl-terminal hydrolase isozyme L1 isoform X1 [K05611; EC 3.4.19.12]
* PRNP (101135304): major prion protein [K05634]
* PARK7 (101135675): Parkinson disease protein 7 [K05687; EC 3.5.1.124]
* PINK1 (101125489): serine/threonine-protein kinase PINK1, mitochondrial [K05688; EC 2.7.11.1]
* ATP2A3 (101124707): sarcoplasmic/endoplasmic reticulum calcium ATPase 3 isoform X1 [K05853; EC 7.2.2.10]
* ATP2A2 (101140334): sarcoplasmic/endoplasmic reticulum calcium ATPase 2 isoform X2 [K05853; EC 7.2.2.10]
* ATP2A1 (101141624): sarcoplasmic/endoplasmic reticulum calcium ATPase 1 [K05853; EC 7.2.2.10]
* 115932652: LOW QUALITY PROTEIN: sarcoplasmic/endoplasmic reticulum calcium ATPase 3-like [K05853; EC 7.2.2.10]
* PLCB3 (101129357): 1-phosphatidylinositol 4,5-bisphosphate phosphodiesterase beta-3 [K05858; EC 3.1.4.11]
* PLCB2 (101140350): 1-phosphatidylinositol 4,5-bisphosphate phosphodiesterase beta-2 isoform X1 [K05858; EC 3.1.4.11]
* PLCB1 (101153613): 1-phosphatidylinositol 4,5-bisphosphate phosphodiesterase beta-1 isoform X1 [K05858; EC 3.1.4.11]
* PLCB4 (101154323): 1-phosphatidylinositol 4,5-bisphosphate phosphodiesterase beta-4 [K05858; EC 3.1.4.11]
* VDAC1 (101127243): voltage-dependent anion-selective channel protein 1 isoform X1 [K05862]
* 109024694: voltage-dependent anion channel protein 1 [K05862]
* 115935285: voltage-dependent anion channel protein 1 [K05862]
* SLC25A4 (101132025): ADP/ATP translocase 1 [K05863]
* SLC25A5 (101138376): ADP/ATP translocase 2 [K05863]
* SLC25A31 (101143704): ADP/ATP translocase 4 isoform X2 [K05863]
* 129530050: solute carrier family 25 (mitochondrial adenine nucleotide translocator), member 4/5/6/31 [K05863]
* PPID (101152504): peptidyl-prolyl cis-trans isomerase D [K05864; EC 5.2.1.8]
* MFN2 (129533021): mitofusin 2 [K06030; EC 3.6.5.-]
* PPP3R2 (101144871): calcineurin subunit [K06268]
* PPP3R1 (115933538): calcineurin subunit [K06268]
* ADRM1 (101153136): proteasomal ubiquitin receptor ADRM1 [K06691]
* PSMD9 (101152227): 26S proteasome non-ATPase regulatory subunit 9 isoform X1 [K06693]
* MTOR (101138990): serine/threonine-protein kinase mTOR [K07203; EC 2.7.11.1]
* 101128742: LOW QUALITY PROTEIN: tubulin alpha-1A chain [K07374]
* TUBA1C (101129375): tubulin alpha-1C chain [K07374]
* TUBA3E (101135000): tubulin alpha-3E chain [K07374]
* 101136583: tubulin alpha-3 chain [K07374]
* TUBA8 (101145095): tubulin alpha-8 chain isoform X1 [K07374]
* TUBA4A (101148853): tubulin alpha-4A chain [K07374]
* 101148972: tubulin alpha-1B chain [K07374]
* TUBAL3 (101149435): tubulin alpha chain-like 3 isoform X1 [K07374]
* 101150168: tubulin alpha-1A chain [K07374]
* 115933728: tubulin alpha-3 chain-like [K07374]
* 129526434: tubulin alpha-3 chain [K07374]
* 101125081: tubulin beta-2B chain [K07375]
* TUBB8 (101125238): tubulin beta-8 chain isoform X5 [K07375]
* TUBB (101129890): tubulin beta chain [K07375]
* 101131674: LOW QUALITY PROTEIN: melanocyte-stimulating hormone receptor [K07375]
* TUBB6 (101134220): tubulin beta-6 chain isoform X1 [K07375]
* TUBB1 (101135202): tubulin beta-1 chain isoform X2 [K07375]
* TUBB4A (101137576): tubulin beta-4A chain [K07375]
* TUBB4B (101142053): tubulin beta-4B chain [K07375]
* 101151578: tubulin beta chain-like [K07375]
* 101153430: tubulin beta-8 chain-like isoform X5 [K07375]
* 109025051: tubulin beta-8 chain isoform X1 [K07375]
* TUBB2A (109025561): tubulin beta-2A chain [K07375]
* 115935017: tubulin beta-1 chain-like [K07375]
* 115935411: tubulin beta-8 chain isoform X1 [K07375]
* 129523454: tubulin beta-8 chain-like isoform X4 [K07375]
* 129534300: tubulin beta chain-like [K07375]
* PRPH (101153188): peripherin [K07607]
* KRAS (101144039): GTPase KRas isoform X1 [K07827]
* NRAS (101146562): GTPase NRas [K07828]
* RAB1A (101145750): ras-related protein Rab-1A [K07874]
* RAB5A (101144180): ras-related protein Rab-5A [K07887]
* RAB8A (101128473): ras-related protein Rab-8A [K07901]
* RAB39B (101125365): ras-related protein Rab-39B [K07925]
* NOX1 (101129463): NADPH oxidase 1 isoform X1 [K08008]
* ULK2 (101133270): serine/threonine-protein kinase ULK2 isoform X1 [K08269; EC 2.7.11.1]
* ATG13 (101147052): autophagy-related protein 13 isoform X1 [K08331]
* PIK3R4 (101143072): phosphoinositide 3-kinase regulatory subunit 4 [K08333; EC 2.7.11.1]
* BECN1 (101130002): beclin-1 isoform X1 [K08334]
* BECN2 (101131888): beclin-2 [K08334]
* HTRA2 (101153780): serine protease HTRA2, mitochondrial isoform X1 [K08669; EC 3.4.21.108]
* HSD17B10 (101130538): 3-hydroxyacyl-CoA dehydrogenase type-2 isoform X2 [K08683; EC 1.1.1.35, 1.1.1.178]
* 101126237: LOW QUALITY PROTEIN: cytochrome c 2-like [K08738]
* 101129170: cytochrome c-like [K08738]
* CYCS (101135431): cytochrome c [K08738]
* 101146129: cytochrome c [K08738]
* 101152462: cytochrome c-like [K08738]
* 109023149: cytochrome c [K08738]
* 109025909: cytochrome c [K08738]
* 109027916: cytochrome c-like [K08738]
* 115932158: cytochrome c-like [K08738]
* 115933428: cytochrome c [K08738]
* 129524120: cytochrome c [K08738]
* 129526136: cytochrome c [K08738]
* 129526436: cytochrome c [K08738]
* 129527250: cytochrome c [K08738]
* UBB (101144449): polyubiquitin-B [K08770]
* UBC (101151508): polyubiquitin-C [K08770]
* LRRK2 (101129744): leucine-rich repeat serine/threonine-protein kinase 2 [K08844; EC 2.7.11.1]
* ARAF (101134493): serine/threonine-protein kinase A-Raf [K08845; EC 2.7.11.1]
* ERN1 (101133025): serine/threonine-protein kinase/endoribonuclease IRE1 [K08852; EC 2.7.11.1, 3.1.26.-]
* EIF2AK3 (101147776): eukaryotic translation initiation factor 2-alpha kinase 3 [K08860; EC 2.7.11.1]
* 101130599: LOW QUALITY PROTEIN: casein kinase I-like [K08957; EC 2.7.11.1]
* CSNK1A1L (101141838): casein kinase I [K08957; EC 2.7.11.1]
* CSNK1A1 (101148176): casein kinase I isoform X1 [K08957; EC 2.7.11.1]
* CSNK1E (101125954): casein kinase I isoform X1 [K08960; EC 2.7.11.1]
* XBP1 (101152414): LOW QUALITY PROTEIN: X-box-binding protein 1 [K09027]
* ATF6 (101144626): cyclic AMP-dependent transcription factor ATF-6 alpha isoform X1 [K09054]
* TRAP1 (101142976): TNF receptor-associated protein 1 [K09488]
* HSPA5 (101125975): endoplasmic reticulum chaperone BiP [K09490; EC 5.6.1.10]
* PPIF (101128634): LOW QUALITY PROTEIN: peptidyl-prolyl cis-trans isomerase F, mitochondrial [K09565; EC 5.2.1.8]
* 115932634: peptidyl-prolyl cis-trans isomerase F [K09565; EC 5.2.1.8]
* KIF5C (101130460): kinesin heavy chain [K10396; EC 5.6.1.3]
* KIF5B (101136770): kinesin-1 heavy chain [K10396; EC 5.6.1.3]
* KIF5A (101145639): kinesin heavy chain [K10396; EC 5.6.1.3]
* KLC3 (101136859): kinesin light chain 3 isoform X1 [K10407]
* KLC2 (101142449): kinesin light chain 2 isoform X3 [K10407]
* KLC1 (101145175): kinesin light chain 1 isoform X30 [K10407]
* KLC4 (101146998): kinesin light chain 4 isoform X2 [K10407]
* DNAH17 (101124191): dynein heavy chain 17, axonemal [K10408]
* DNAH1 (101125412): dynein axonemal heavy chain 1 isoform X1 [K10408]
* DNAH12 (101125647): dynein heavy chain 12, axonemal isoform X2 [K10408]
* 101128989: LOW QUALITY PROTEIN: dynein heavy chain 14, axonemal-like [K10408]
* DNAH2 (101136719): dynein axonemal heavy chain 2 isoform X1 [K10408]
* DNAH7 (101141829): dynein axonemal heavy chain 7 [K10408]
* DNAH9 (101143586): dynein axonemal heavy chain 9 [K10408]
* DNAH6 (101143906): dynein axonemal heavy chain 6 [K10408]
* DNAH8 (101144339): dynein axonemal heavy chain 8 [K10408]
* DNAH10 (101149927): dynein axonemal heavy chain 10 [K10408]
* DNAH11 (101149995): dynein axonemal heavy chain 11 [K10408]
* DNAH5 (101152989): dynein axonemal heavy chain 5 [K10408]
* DNAH3 (101154181): dynein axonemal heavy chain 3 isoform X3 [K10408]
* DNAH14 (101154260): dynein axonemal heavy chain 14 isoform X3 [K10408]
* DNAI1 (101153747): dynein axonemal intermediate chain 1 isoform X5 [K10409]
* 129530372: dynein axonemal intermediate chain 1-like [K10409]
* DNALI1 (101132094): axonemal dynein light intermediate polypeptide 1 [K10410]
* DNAL1 (101141361): dynein axonemal light chain 1 [K10411]
* DNAL4 (101132070): dynein axonemal light chain 4 [K10412]
* DCTN2 (101145272): dynactin subunit 2 isoform X1 [K10424]
* DCTN3 (101127533): dynactin subunit 3 [K10425]
* DCTN4 (101130243): dynactin subunit 4 isoform X2 [K10426]
* DCTN5 (101141857): dynactin subunit 5 isoform X1 [K10427]
* DCTN6 (101151218): dynactin subunit 6 [K10428]
* MAP1LC3C (101132259): microtubule-associated proteins 1A/1B light chain 3C [K10435]
* 101133681: microtubule-associated protein 1 light chain [K10435]
* MAP1LC3A (101146181): microtubule-associated proteins 1A/1B light chain 3A [K10435]
* 101150406: microtubule-associated proteins 1A/1B light chain 3 beta 2-like [K10435]
* 109023730: microtubule-associated proteins 1A/1B light chain 3B [K10435]
* MAP1LC3B (109025208): microtubule-associated proteins 1A/1B light chain 3B [K10435]
* UBE2G1 (101126872): ubiquitin-conjugating enzyme E2 G1 [K10575; EC 2.3.2.23]
* UBE2J1 (101137963): ubiquitin-conjugating enzyme E2 J1 isoform X1 [K10578; EC 2.3.2.23]
* UBA7 (101144918): ubiquitin-like modifier-activating enzyme 7 isoform X1 [K10698; EC 6.2.1.45]
* VAPB (101127517): vesicle-associated membrane protein-associated protein B/C isoform X1 [K10707]
* SEM1 (101152290): 26S proteasome complex subunit SEM1 [K10881]
* 109026848: 26S proteasome complex subunit SEM1-like [K10881]
* DNAI2 (101135166): dynein axonemal intermediate chain 2 isoform X1 [K11143]
* NDUFB11 (101130165): NADH dehydrogenase [ubiquinone] 1 beta subcomplex subunit 11, mitochondrial [K11351]
* NDUFA12 (101148753): NADH dehydrogenase [ubiquinone] 1 alpha subcomplex subunit 12 [K11352]
* NDUFA13 (101124593): NADH dehydrogenase [ubiquinone] 1 alpha subcomplex subunit 13 [K11353]
* TOMM40 (101134701): mitochondrial import receptor subunit TOM40 [K11518]
* TOMM40L (101154126): mitochondrial import receptor subunit TOM40 [K11518]
* 129532220: mitochondrial import receptor subunit TOM40 [K11518]
* DERL1 (101146086): derlin-1 [K11519]
* CDK5R1 (101147584): cyclin-dependent kinase 5 activator 1 [K11716]
* DLG4 (101145671): disks large homolog 4 isoform X8 [K11828]
* ATXN3L (101124367): ataxin-3-like protein [K11863; EC 3.4.22.-]
* ATXN3 (101136095): ataxin-3 isoform X1 [K11863; EC 3.4.22.-]
* PTGS2 (101146681): prostaglandin G/H synthase 2 [K11987; EC 1.14.99.1]
* CHMP2B (101138549): charged multivesicular body protein 2b [K12192]
* TANK (101135715): TRAF family member-associated NF-kappa-B activator [K12650]
* FUS (101129147): RNA-binding protein FUS isoform X1 [K13098]
* NOS1 (101147071): nitric oxide synthase, brain [K13240; EC 1.14.13.39]
* NOS2 (101134923): nitric oxide synthase, inducible [K13241; EC 1.14.13.39]
* VCP (101135575): transitional endoplasmic reticulum ATPase isoform X1 [K13525]
* BAK1 (101154455): bcl-2 homologous antagonist/killer isoform X2 [K14021]
* SQSTM1 (101147113): sequestosome-1 isoform X2 [K14381]
* VDAC2 (101148105): voltage-dependent anion-selective channel protein 2 [K15040]
* VDAC3 (101142297): voltage-dependent anion-selective channel protein 3 isoform X2 [K15041]
* PDYN (101135782): proenkephalin-B [K15840]
* ACTR1A (101133468): alpha-centractin [K16575]
* ACTR1B (109024910): beta-centractin isoform X1 [K16575]
* ACTR10 (101143923): actin-related protein 10 [K16576]
* RB1CC1 (101135212): RB1-inducible coiled-coil protein 1 isoform X1 [K17589]
* ZFYVE1 (101137323): zinc finger FYVE domain-containing protein 1 [K17603]
* ATG14 (101139523): beclin 1-associated autophagy-related key regulator [K17889]
* ATG2B (101134087): autophagy-related protein 2 homolog B isoform X1 [K17906]
* ATG2A (129525248): autophagy-related protein 2 [K17906]
* WIPI2 (101130514): WD repeat domain phosphoinositide-interacting protein 2 isoform X1 [K17908]
* WIPI1 (101148284): WD repeat domain phosphoinositide-interacting protein 1 [K17908]
* AMBRA1 (101144271): activating molecule in BECN1-regulated autophagy protein 1 isoform X1 [K17985]
* SPG11 (101135748): spatacsin isoform X1 [K19026]
* PRKCB (101150691): protein kinase [K19662; EC 2.7.11.13]
* PRKCG (101139074): protein kinase [K19663; EC 2.7.11.13]
* AGER (101150956): advanced glycosylation end product-specific receptor isoform X2 [K19722]
* ATG101 (101149461): autophagy-related protein 101 [K19730]
* OPTN (101127901): optineurin [K19946]
* SIGMAR1 (101129697): sigma non-opioid intracellular receptor [K20719]
* MCU (109028462): calcium uniporter protein, mitochondrial [K20858]
* NRBF2 (101138005): nuclear receptor-binding factor 2 isoform X1 [K21246]
* 101140067: LOW QUALITY PROTEIN: nuclear receptor-binding factor 2-like [K21246]
* MFN1 (101146251): mitofusin 1 [K21356; EC 3.6.5.-]
* ULK1 (101149691): serine/threonine-protein kinase ULK1 isoform X1 [K21357; EC 2.7.11.1]
* CYBB (101144859): cytochrome b-245 heavy chain [K21421; EC 1.-.-.-]
* NOX4 (101149558): NADPH oxidase 4 [K21423; EC 1.6.3.-]
* FIG4 (101129899): polyphosphoinositide phosphatase [K22913; EC 3.1.3.-]
* TARDBP (101138626): TAR DNA-binding protein 43 [K23600]
* C9orf72 (101127157): guanine nucleotide exchange C9orf72 homolog isoform X1 [K23609]
* WDR41 (101148422): WD repeat-containing protein 41 [K23610]
* SMCR8 (101153485): guanine nucleotide exchange protein SMCR8 [K23611]
* ATXN1 (101124588): ataxin-1 [K23616]
* ATXN1L (101147933): ataxin-1-like [K23616]
* ATXN2L (101136713): ataxin-2 [K23625]
* ATXN2 (101150173): ataxin-2 [K23625]
* SPTBN2 (101124405): spectrin beta chain, non-erythrocytic 2 isoform X2 [K23932]

The pathway described above: Pathways of neurodegeneration - multiple diseases - Gorilla gorilla gorilla (western lowland gorilla)
KEGG pathway ggo05022
